A KEGG organism pathway
Organism: Sporosarcina psychrophila (Prokaryotes > Bacteria > Bacilli > Sporosarcina)
The steps and any description are KEGG's general ones. This genome's genes are matched to them by orthology.

Genes
* AZE41_12235: dihydrofolate reductase [K00287; EC 1.5.1.3]
* AZE41_12240: thymidylate synthase [K00560; EC 2.1.1.45]
* AZE41_19495: serine hydroxymethyltransferase [K00600; EC 2.1.2.1]
* AZE41_20805: serine hydroxymethyltransferase [K00600; EC 2.1.2.1]
* AZE41_13100: 5-formyltetrahydrofolate cyclo-ligase [K01934; EC 6.3.3.2]

Name of this pathway: Folate transport and metabolism - Sporosarcina psychrophila
KEGG pathway spsy04981
Class: Organismal Systems > Digestive system
